EMBL GEMs Caminibacter mediatlanticus TB 2: Vitamins and Cofactor Biosynthesis
Organism: Caminibacter mediatlanticus TB 2
7 reactions and 5 genes.
The model file names no subsystems; reactions are grouped by the subsystem or pathway that their identifiers have in BiGG, VMH, KEGG or MetaCyc, so a group may be only a fragment of its pathway.

1. Acyl Carrier Protein Synthase, EC 3.6.1.-
   CoA + H2O → 2 H+ + Pantetheine 4'-phosphate + Adenosine 3',5'-bisphosphate  (cytosol)
   Genes: WP_007474360.1

2. Hydroxymethylpyrimidine kinase (CTP)
   4-Amino-5-hydroxymethyl-2-methylpyrimidine + CTP → 4-Amino-2-methyl-5-phosphomethylpyrimidine + CDP + H+  (cytosol)
   Genes: WP_007474581.1

3. Hydroxymethylpyrimidine kinase (UTP)
   4-Amino-5-hydroxymethyl-2-methylpyrimidine + UTP → 4-Amino-2-methyl-5-phosphomethylpyrimidine + H+ + UDP  (cytosol)
   Genes: WP_007474581.1

4. Hydroxymethylpyrimidine kinase (GTP)
   4-Amino-5-hydroxymethyl-2-methylpyrimidine + GTP → 4-Amino-2-methyl-5-phosphomethylpyrimidine + GDP + H+  (cytosol)
   Genes: WP_007474581.1

5. 5,10-methylenetetrahydrofolate reductase (FADH2), EC 1.7.99.5
   FADH2 + H+ + 5,10-Methylenetetrahydrofolate → 5-Methyltetrahydrofolate + FAD  (cytosol)
   Genes: WP_007475376.1

6. Phosphopantothenate-cysteine ligase, EC 6.3.2.5
   D-4'-Phosphopantothenate + CTP + L-Cysteine → N-((R)-4-Phosphopantothenoyl)-L-cysteine + CDP + H+ + Phosphate  (cytosol)
   Genes: WP_007473280.1

7. Protoporphyrinogen oxidase (anaerobic, FAD)
   3 FAD + Protoporphyrinogen IX → 3 FADH2 + Protoporphyrin  (cytosol)
   Genes: WP_007473946.1